Arginine and proline metabolism in Dickeya zeae (strain Ech1591)
Subsystem of Path2Models BMID000000140652, a genome-scale metabolic model of Dickeya zeae (strain Ech1591). It holds 60 reactions and 74 genes.
The model assigns no subsystems; reactions are grouped by the KEGG pathway of their KEGG reaction, so a group may be only a fragment of its pathway. Arrows are two-way because the pipeline did not curate directions.

1. L-Glutamate:ammonia ligase (ADP-forming), EC 6.3.1.2
   H(+) + L-glutamine zwitterion + ADP + phosphate ⇌ NH4(+) + ATP + L-glutamate  (intracellular)
   Genes: glnA [Dd1591_4156] or MetaCyc_GJ85_4253_MONOMER

2. (S)-1-pyrroline-5-carboxylate:NAD+ oxidoreductase, EC 1.5.1.-, 1.5.1.12
   2 H2O + (S)-1-pyrroline-5-carboxylate + NAD(+) ⇌ H(+) + NADH(2-) + L-glutamate  (intracellular)
   Genes: putA [Dd1591_0149]

3. (S)-1-pyrroline-5-carboxylate:NADP+ oxidoreductase, EC 1.5.1.12
   2 H2O + (S)-1-pyrroline-5-carboxylate + NADP(+) ⇌ H(+) + NADPH + L-glutamate  (intracellular)
   Genes: putA [Dd1591_0149] or MetaCyc_GJ85_156_MONOMER

4. acetyl-CoA:L-glutamate N-acetyltransferase, EC 2.1.4.1, 2.3.1.1
   H(+) + CoA + N-acetyl-L-glutamate(2-) ⇌ acetyl-CoA(4-) + L-glutamate  (intracellular)
   Genes: argA [Dd1591_3189] or MetaCyc_GJ85_3259_MONOMER

5. acetyl-CoA:putrescine N-acetyltransferase, EC 2.3.1.57
   H(+) + N-acetylputrescinium + CoA ⇌ putrescine + acetyl-CoA(4-)  (intracellular)
   Genes: speG [Dd1591_3002] or MetaCyc_GJ85_3069_MONOMER

6. S-adenosylmethioninamine:putrescine 3-aminopropyltransferase, EC 2.5.1.16
   H(+) + spermidine(3+) + 5'-S-methyl-5'-thioadenosine ⇌ putrescine + S-adenosylmethioninaminium  (intracellular)
   Genes: speE [Dd1591_1016] or MetaCyc_GJ85_1052_MONOMER

7. S-adenosyl-L-methionine carboxy-lyase [(5-deoxy-5-adenosyl)(3-aminopropyl)methylsulfonium-forming], EC 4.1.1.50
   H(+) + S-adenosyl-L-methionine ⇌ CO(2) + S-adenosylmethioninaminium  (intracellular)
   Genes: speD [Dd1591_1015] or MetaCyc_GJ85_1051_MONOMER

8. S-adenosylmethioninamine:spermidine 3-aminopropyltransferase, EC 2.5.1.16, 2.5.1.22
   H(+) + 5'-S-methyl-5'-thioadenosine + spermine(4+) ⇌ spermidine(3+) + S-adenosylmethioninaminium  (intracellular)
   Genes: speE [Dd1591_1016] or MetaCyc_GJ85_1052_MONOMER

9. L-arginine carboxy-lyase (agmatine-forming), EC 4.1.1.19
   H(+) + L-argininium(1+) ⇌ CO(2) + agmatinium(2+)  (intracellular)
   Genes: speA [Dd1591_0508] or MetaCyc_GJ85_527_MONOMER

10. Agmatine iminohydrolase, EC 3.5.3.12
   H2O + agmatinium(2+) ⇌ N-carbamoylputrescinium(1+) + NH4(+)  (intracellular)
   Genes: aguA [Dd1591_4017] or MetaCyc_GJ85_4112_MONOMER

11. N-Carbamoylputrescine amidohydrolase, EC 3.5.1.53
   2 H(+) + N-carbamoylputrescinium(1+) + H2O ⇌ putrescine + CO(2) + NH4(+)  (intracellular)
   Genes: aguB [Dd1591_4018] or MetaCyc_GJ85_4113_MONOMER

12. L-ornithine carboxy-lyase (putrescine-forming), EC 4.1.1.17
   H(+) + L-ornithinium(1+) ⇌ putrescine + CO(2)  (intracellular)
   Genes: DD1591_RS15995 [Dd1591_3210] or MetaCyc_GJ85_3280_MONOMER

13. urea-1-carboxylate amidohydrolase, EC 3.5.1.54
   3 H(+) + urea-1-carboxylate + H2O ⇌ 2 CO(2) + 2 NH4(+)  (intracellular)
   Genes: atzF [Dd1591_2749] or MetaCyc_GJ85_2534_MONOMER or MetaCyc_GJ85_2652_MONOMER or MetaCyc_GJ85_2808_MONOMER or MetaCyc_GJ85_2983_MONOMER

14. L-Arginine:oxygen 2-oxidoreductase (decarboxylating), EC 1.13.12.1
   dioxygen + L-argininium(1+) ⇌ CO(2) + H2O + 4-guanidiniumylbutanamide(1+)  (intracellular)
   Genes: MetaCyc_GJ85_527_MONOMER

15. 4-Guanidinobutanamide amidohydrolase, EC 3.5.1.4
   H2O + 4-guanidiniumylbutanamide(1+) ⇌ 4-guanidinobutanoic acid zwitterion + NH4(+)  (intracellular)
   Genes: MetaCyc_GJ85_898_MONOMER or MetaCyc_GJ85_3821_MONOMER

16. Creatinine iminohydrolase, EC 3.5.4.1, 3.5.4.21
   H(+) + creatinine + H2O ⇌ NH4(+) + N-methylhydantoin  (intracellular)
   Genes: codA [Dd1591_0763]

17. L-Glutamine amidohydrolase, EC 1.4.1.13, 1.4.7.1, 3.5.1.2, 3.5.1.38, 4.3.3.6, 6.3.5.4, 6.3.5.5
   H2O + L-glutamine zwitterion ⇌ NH4(+) + L-glutamate  (intracellular)
   Genes: glnA [Dd1591_4156] or MetaCyc_GJ85_224_MONOMER or MetaCyc_GJ85_573_MONOMER or MetaCyc_GJ85_574_MONOMER or MetaCyc_GJ85_1634_MONOMER or MetaCyc_GJ85_3875_MONOMER or MetaCyc_GJ85_3006_MONOMER or MetaCyc_GJ85_3874_MONOMER

18. N2-Acetyl-L-ornithine:2-oxoglutarate aminotransferase, EC 2.6.1.11
   2-oxoglutarate + N(2)-acetyl-L-ornithine zwitterion ⇌ 2-acetamido-5-oxopentanoate + L-glutamate  (intracellular)
   Genes: argD [Dd1591_0285] or MetaCyc_GJ85_296_MONOMER

19. N-acetyl-L-glutamate-5-semialdehyde:NADP+ 5-oxidoreductase (phosphrylating), EC 1.2.1.38
   H(+) + N-acetyl-L-gamma-glutamyl phosphate(3-) + NADPH ⇌ 2-acetamido-5-oxopentanoate + NADP(+) + phosphate  (intracellular)
   Genes: argC [Dd1591_3919] or MetaCyc_GJ85_4014_MONOMER

20. L-Proline:NADP+ 5-oxidoreductase, EC 1.5.1.2
   2 H(+) + (S)-1-pyrroline-5-carboxylate + NADPH ⇌ L-proline + NADP(+)  (intracellular)
   Genes: proC [Dd1591_0759] or putA [Dd1591_0149] or MetaCyc_GJ85_778_MONOMER

21. trans-4-Hydroxy-L-proline:NADP+ 5-oxidoreductase, EC 1.5.1.12, 1.5.1.2
   H(+) + H(+) + NADPH + 1-pyrroline-3-hydroxy-5-carboxylate ⇌ NADP(+) + trans-4-hydroxy-L-proline zwitterion  (intracellular)
   Genes: proC [Dd1591_0759]

22. trans-4-Hydroxy-L-proline:NAD+ 5-oxidoreductase, EC 1.5.1.12, 1.5.1.2
   H(+) + H(+) + NADH(2-) + 1-pyrroline-3-hydroxy-5-carboxylate ⇌ NAD(+) + trans-4-hydroxy-L-proline zwitterion  (intracellular)
   Genes: proC [Dd1591_0759]

23. trans-4-Hydroxy-L-proline:(acceptor) oxidoreductase, EC 1.5.-.-, 1.5.1.12, 1.5.99.8
   H(+) + FADH2 + 1-pyrroline-3-hydroxy-5-carboxylate ⇌ trans-4-hydroxy-L-proline zwitterion + FAD  (intracellular)
   Genes: proC [Dd1591_0759]

24. L-Proline:NAD+ 5-oxidoreductase, EC 1.5.1.2, 1.5.99.8
   H(+) + H(+) + NADH(2-) + (S)-1-pyrroline-5-carboxylate ⇌ L-proline + NAD(+)  (intracellular)
   Genes: proC [Dd1591_0759] or putA [Dd1591_0149]

25. L-1-Pyrroline-3-hydroxy-5-carboxylate:NAD+ oxidoreductase, EC 1.5.1.-, 1.5.1.12
   2 H2O + NAD(+) + 1-pyrroline-3-hydroxy-5-carboxylate ⇌ H(+) + NADH(2-) + 4-hydroxy-L-glutamate(1-)  (intracellular)
   Genes: putA [Dd1591_0149] or MetaCyc_GJ85_156_MONOMER

26. L-1-Pyrroline-3-hydroxy-5-carboxylate:NADP+ oxidoreductase, EC 1.5.1.12
   2 H2O + NADP(+) + 1-pyrroline-3-hydroxy-5-carboxylate ⇌ H(+) + 4-hydroxy-L-glutamate(1-) + NADPH  (intracellular)
   Genes: putA [Dd1591_0149]

27. L-erythro-4-Hydroxyglutamate:NAD+ oxidoreductase, EC 1.5.1.12, 1.5.99.8
   H2O + L-4-hydroxyglutamate semialdehyde + NAD(+) ⇌ 2 H(+) + NADH(2-) + 4-hydroxy-L-glutamate(1-)  (intracellular)
   Genes: putA [Dd1591_0149]

28. L-erythro-4-hydroxyglutamate:2-oxoglutarate aminotransferase, EC 2.6.1.1, 2.6.1.23
   2-oxoglutarate + 4-hydroxy-L-glutamate(1-) ⇌ L-glutamate + D-4-hydroxy-2-oxoglutarate  (intracellular)
   Genes: DD1591_RS08340 [Dd1591_1664] or DD1591_RS12870 [Dd1591_2591] or DD1591_RS06505 [Dd1591_1294] or DD1591_RS13825 [Dd1591_2788]

29. D-Aspartate:2-oxoglutarate aminotransferase, EC 2.6.1.21
   4-hydroxy-L-glutamate(1-) + oxaloacetate ⇌ D-4-hydroxy-2-oxoglutarate + D-aspartate(1-)  (intracellular)
   Genes: DD1591_RS06505 [Dd1591_1294] or DD1591_RS13825 [Dd1591_2788] or DD1591_RS08340 [Dd1591_1664] or DD1591_RS12870 [Dd1591_2591]

30. D-4-Hydroxy-2-oxoglutarate glyoxylate-lyase, EC 4.1.1.3, 4.1.2.14, 4.1.3.16
   pyruvate + glyoxylate ⇌ D-4-hydroxy-2-oxoglutarate  (intracellular)
   Genes: DD1591_RS11155 [Dd1591_2243]

31. L-Glutamate 5-semialdehyde:NAD+ oxidoreductase, EC 1.5.1.12
   H2O + L-glutamic 5-semialdehyde zwitterion + NAD(+) ⇌ 2 H(+) + NADH(2-) + L-glutamate  (intracellular)
   Genes: putA [Dd1591_0149]

32. ATP:L-glutamate 5-phosphotransferase, EC 2.7.2.11
   ATP + L-glutamate ⇌ L-gamma-glutamyl phosphate(2-) + ADP  (intracellular)
   Genes: proB [Dd1591_0900] or MetaCyc_GJ85_925_MONOMER

33. L-glutamate-5-semialdehyde:NADP+ 5-oxidoreductase (phosphorylating), EC 1.2.1.41
   H(+) + L-gamma-glutamyl phosphate(2-) + NADPH ⇌ L-glutamic 5-semialdehyde zwitterion + NADP(+) + phosphate  (intracellular)
   Genes: proA [Dd1591_0901] or MetaCyc_GJ85_926_MONOMER

34. L-Ornithine:2-oxo-acid aminotransferase, EC 2.6.1.13
   L-ornithinium(1+) + 2-oxoglutarate ⇌ L-glutamic 5-semialdehyde zwitterion + L-glutamate  (intracellular)
   Genes: MetaCyc_GJ85_2757_MONOMER

35. R03314
   H(+) + H2O + (S)-1-pyrroline-5-carboxylate ⇌ L-glutamic 5-semialdehyde zwitterion  (intracellular)

36. putrescine:2-oxoglutarate aminotransferase, EC 2.6.1.29, 2.6.1.82
   putrescine + 2-oxoglutarate ⇌ 4-ammoniobutanal + L-glutamate  (intracellular)
   Genes: ygjG [Dd1591_2699] or MetaCyc_GJ85_2757_MONOMER

37. 4-aminobutanal:NAD+ 1-oxidoreductase, EC 1.2.1.-, 1.2.1.19, 1.2.1.3
   H2O + 4-ammoniobutanal + NAD(+) ⇌ 2 H(+) + NADH(2-) + 4-aminobutanoate  (intracellular)
   Genes: patD [Dd1591_2700] or MetaCyc_GJ85_2758_MONOMER

38. L-glutamate:NAD+ oxidoreductase (deaminating), EC 1.4.1.2, 1.4.1.3, 1.4.1.4
   H2O + NAD(+) + L-glutamate ⇌ H(+) + NADH(2-) + NH4(+) + 2-oxoglutarate  (intracellular)
   Genes: DD1591_RS08340 [Dd1591_1664] or DD1591_RS12870 [Dd1591_2591] or gltB [Dd1591_3791] or DD1591_RS18815 [Dd1591_3792]

39. L-Glutamate:NADP+ oxidoreductase (deaminating), EC 1.4.1.13, 1.4.1.2, 1.4.1.3, 1.4.1.4
   H2O + NADP(+) + L-glutamate ⇌ H(+) + NH4(+) + 2-oxoglutarate + NADPH  (intracellular)
   Genes: DD1591_RS08340 [Dd1591_1664] or DD1591_RS12870 [Dd1591_2591] or gltB [Dd1591_3791] or DD1591_RS18815 [Dd1591_3792] or MetaCyc_GJ85_3875_MONOMER

40. N2-succinyl-L-ornithine:2-oxoglutarate 5-aminotransferase, EC 2.6.1.81
   N(2)-succinyl-L-ornithinate(1-) + 2-oxoglutarate ⇌ N-succinyl-L-glutamic 5-semialdehyde(2-) + L-glutamate  (intracellular)
   Genes: MetaCyc_GJ85_296_MONOMER

41. N2-Acetyl-L-ornithine:L-glutamate N-acetyltransferase, EC 2.3.1.35
   L-ornithinium(1+) + N-acetyl-L-glutamate(2-) ⇌ N(2)-acetyl-L-ornithine zwitterion + L-glutamate  (intracellular)
   Genes: argE [Dd1591_3920] or MetaCyc_GJ85_3259_MONOMER

42. N2-Acetyl-L-ornithine amidohydrolase, EC 3.5.1.14, 3.5.1.16
   H2O + N(2)-acetyl-L-ornithine zwitterion ⇌ L-ornithinium(1+) + acetate  (intracellular)
   Genes: argE [Dd1591_3920] or MetaCyc_GJ85_4015_MONOMER

43. Carbamoyl-phosphate:L-ornithine carbamoyltransferase, EC 2.1.3.3
   H(+) + L-citrulline zwitterion + phosphate ⇌ L-ornithinium(1+) + carbamoyl phosphate(2-)  (intracellular)
   Genes: argF [Dd1591_3732] or MetaCyc_GJ85_3814_MONOMER

44. L-Arginine amidinohydrolase, EC 3.5.3.1
   H2O + L-argininium(1+) ⇌ L-ornithinium(1+) + urea  (intracellular)

45. Urea:carbon-dioxide ligase (ADP-forming), EC 6.3.4.6
   H(+) + urea-1-carboxylate + ADP + phosphate ⇌ urea + ATP + bicarbonate  (intracellular)
   Genes: uca [Dd1591_0045] or uca [Dd1591_2748]

46. ATP:carbamate phosphotransferase, EC 2.7.2.2
   2 H(+) + carbamoyl phosphate(2-) + ADP ⇌ CO(2) + NH4(+) + ATP  (intracellular)

47. N2-succinyl-L-arginine iminohydrolase (decarboxylating), EC 2.6.1.69, 3.5.3.23
   2 H(+) + N(2)-(3-carboxylatopropionyl)-L-arginine(1-) + 2 H2O ⇌ N(2)-succinyl-L-ornithinate(1-) + CO(2) + 2 NH4(+)  (intracellular)

48. Carbon-dioxide:ammonia ligase (ADP-forming,carbamate-phosphorylating), EC 6.3.4.16
   3 H(+) + carbamoyl phosphate(2-) + 2 ADP + phosphate ⇌ CO(2) + NH4(+) + H2O + 2 ATP  (intracellular)
   Genes: MetaCyc_GJ85_573_MONOMER or MetaCyc_GJ85_574_MONOMER or MetaCyc_GJ85_1634_MONOMER

49. N-acetyl-L-citrulline amidohydrolase, EC 3.5.1.16, 3.5.1.-
   H2O + N-acetyl-L-citrullinate ⇌ L-citrulline zwitterion + acetate  (intracellular)
   Genes: argE [Dd1591_3920] or MetaCyc_GJ85_4015_MONOMER

50. N-Acetylputrescine acetylhydrolase, EC 3.5.1.62
   putrescine + acetate ⇌ N-acetylputrescinium + H2O  (intracellular)
   Genes: speG [Dd1591_3002]

51. L-Citrulline:L-aspartate ligase (AMP-forming), EC 6.3.4.5
   H(+) + diphosphate(3-) + AMP + (N(omega)-L-arginino)succinate(1-) ⇌ L-citrulline zwitterion + ATP + L-aspartate(1-)  (intracellular)
   Genes: argG [Dd1591_0068] or MetaCyc_GJ85_68_MONOMER

52. N-(omega)-Hydroxyarginine,NADPH:oxygen oxidoreductase (nitric-oxide-forming), EC 1.14.13.165, 1.14.13.39
   H(+) + 2 H2O + 2 L-citrulline zwitterion + 2 nitric oxide + NADP(+) ⇌ 2 H(+) + 2 N(omega)-hydroxyarginine + 2 dioxygen + NADPH  (intracellular)
   Genes: MetaCyc_GJ85_2607_MONOMER or MetaCyc_GJ85_4284_MONOMER

53. L-Arginine,NADPH:oxygen oxidoreductase (N-(omega)-hydroxyarginine-forming), EC 1.14.13.165, 1.14.13.39
   H(+) + dioxygen + NADPH + L-argininium(1+) ⇌ H(+) + N(omega)-hydroxyarginine + H2O + NADP(+)  (intracellular)
   Genes: MetaCyc_GJ85_2607_MONOMER or MetaCyc_GJ85_4284_MONOMER

54. L-Arginine,NADPH:oxygen oxidoreductase (nitric-oxide-forming), EC 1.14.13.165, 1.14.13.39
   4 H2O + 2 L-citrulline zwitterion + 2 nitric oxide + 3 NADP(+) ⇌ H(+) + 4 dioxygen + 3 NADPH + 2 L-argininium(1+)  (intracellular)
   Genes: MetaCyc_GJ85_2607_MONOMER or MetaCyc_GJ85_4284_MONOMER

55. 2-(Nomega-L-arginino)succinate arginine-lyase (fumarate-forming), EC 4.3.2.1
   L-argininium(1+) + fumarate(2-) ⇌ (N(omega)-L-arginino)succinate(1-)  (intracellular)
   Genes: argH [Dd1591_3917] or MetaCyc_GJ85_4012_MONOMER

56. N-succinyl-L-glutamate amidohydrolase, EC 3.5.1.96
   succinate(2-) + L-glutamate ⇌ N-(3-carboxylatopropanoyl)-L-glutamate(3-) + H2O  (intracellular)

57. N-succinyl-L-glutamate 5-semialdehyde:NAD+ oxidoreductase, EC 1.2.1.71
   2 H(+) + NADH(2-) + N-(3-carboxylatopropanoyl)-L-glutamate(3-) ⇌ N-succinyl-L-glutamic 5-semialdehyde(2-) + H2O + NAD(+)  (intracellular)
   Genes: MetaCyc_GJ85_990_MONOMER or MetaCyc_GJ85_1396_MONOMER or MetaCyc_GJ85_3575_MONOMER

58. N4-Acetylaminobutanal:NAD+ oxidoreductase, EC 1.2.1.3
   2 H(+) + NADH(2-) + 4-acetamidobutanoate ⇌ 4-acetamidobutanal + H2O + NAD(+)  (intracellular)
   Genes: MetaCyc_GJ85_990_MONOMER or MetaCyc_GJ85_1396_MONOMER or MetaCyc_GJ85_3575_MONOMER or MetaCyc_GJ85_58_MONOMER

59. L-proline:(acceptor) oxidoreductase, EC 1.5.99.8
   H(+) + AH2 + (S)-1-pyrroline-5-carboxylate ⇌ L-proline + an oxidized electron acceptor  (intracellular)
   Genes: putA [Dd1591_0149] or proC [Dd1591_0759] or MetaCyc_GJ85_221_MONOMER

60. ATP:N-acetyl-L-glutamate 5-phosphotransferase, EC 2.7.2.8
   ATP + N-acetyl-L-glutamate(2-) ⇌ N-acetyl-L-gamma-glutamyl phosphate(3-) + ADP  (intracellular)
   Genes: argB [Dd1591_3918] or MetaCyc_GJ85_4013_MONOMER